Polyamine metabolism > spermidine biosynthesis > thermospermine synthase
Beta vulgaris, MapMan bin assignment (PLAZA 5.0)

Identifier: 8.2.4
Parent bin: Polyamine metabolism > spermidine biosynthesis

Genes assigned to this bin (2):
- EL10Ac2g03797
- EL10Ac3g06430
